urate conversion to allantoin I

Organism: Musa acuminata
Source: BananaCyc enzyme list, placed on PMN pathways by enzyme name (computationally predicted pathway/genome database)

Reactions in order:
1. urate + dioxygen + H2O => (S)-5-hydroxyisourate + hydrogen peroxide (EC 1.7.3.3; URATE-OXIDASE-RXN)
   enzyme: urate hydroxylase, encoded by MA03_G23680
2. (S)-5-hydroxyisourate + H2O => (S)-2-oxo-4-hydroxy-4-carboxy-5-ureidoimidazoline + H+ (EC 3.5.2.17; 3.5.2.17-RXN)
   enzyme: 5-hydroxyisourate hydrolase, encoded by MA05_G13830, MA05_G13850, MA04_G19680
3. H+ + (S)-2-oxo-4-hydroxy-4-carboxy-5-ureidoimidazoline => (S)-(+)-allantoin + CO2 (EC 4.1.1.97; RXN-6201)
   enzyme: 5-hydroxy-2-oxo-4-ureido-2,5-dihydro-1H imidazole-5-carboxylate decarboxylase, encoded by MA05_G13830, MA05_G13850, MA04_G19680

Genes (4): MA03_G23680, MA05_G13830, MA05_G13850, MA04_G19680

Identifier: PWY-5691
Pathway class: Urate Degradation
Linked pathways: (S)-(+)-allantoin -> Allantoin Degradation
Evidence in the reference record: computational, experimental
References: PMID 1998721

Summary (from the reference record of this pathway):
The purine degradation pathway plays an important role in nitrogen metabolism in most organisms. The final product of de novo purine biosynthesis, IMP, is degraded through sequential enzymatic steps into urate, which contains a high level of nitrogen [PMID 11891236] (see purine nucleotides degradation I (plants)). In most organisms, including some bacteria, plants, and certain animals, urate is metabolized via a common pathway, producing the stereospecific form (S)-(+)-allantoin as the final product [PMID 16317038]. Some organisms that are not able to degrade urate include humans, apes, birds and reptiles [PMID 16462750]. It has previously been thought that allantoin is formed from urate in a single step, catalyzed by sepiapterin reductase. However, it is now established that the process involves three different enzymes [PMID 16462750]. In the first step of the pathway factor-independent urate hydroxylase catalyzes the conversion of urate to 5-hydroxyisourate. 5-hydroxyisourate is relatively unstable, and indeed decomposes in vitro to yield allantoin. However, this spontaneous reaction is unlikely to be physiologically relevant, because spontaneous decomposition yields racemic allantoin, while organisms contain mostly the (S)-(+)-allantoin enantiomer. An enzyme that catalyzes the hydrolysis of the N1-C6 bond of 5-hydroxyisourate, forming 2-oxo-4-hydroxy-4-carboxy-5-ureidoimidazoline, has been discovered and isolated from Glycine max [PMID 10567345]. An enzyme that catalyzes the decarboxylation of 2-oxo-4-hydroxy-4-carboxy-5-ureidoimidazoline to (S)-(+)-allantoin was first discovered in mouse [PMID 16462750] and later purified from Arabidopsis thaliana col[PMID 20167108, 20511299] and Bacillus subtilis [PMID 17567580]. This pathway is part of various metaboilc processes, including both degradative pathways, such as the degradation of purines to glyoxylate and urea or ammonia, and biosynthetic pathways, such as the plant biosynthesis of ureides, which is part of the mechanism used by tropical legumes to trasport the nitrogen fixed by their bacterial symbionts in the root nodules to the rest of the plant (see ureide biosynthesis).
